Pathway: Valine, leucine and isoleucine degradation - Amycolatopsis orientalis
KEGG pathway aori00280
Organism: Amycolatopsis orientalis (Prokaryotes > Bacteria > Actinomycetota > Amycolatopsis)
Projected from a reference pathway through KEGG orthologs, so not all of it need apply to this organism.
Class: Metabolism > Amino acid metabolism

[Leucine degradation, leucine => acetoacetate + acetyl-CoA (module M00036, complete in this genome)]
Step 1: L-Leucine <=> 4-Methyl-2-oxopentanoate. L-Leucine + 2-Oxoglutarate <=> 4-Methyl-2-oxopentanoate + L-Glutamate (R01090, EC 2.6.1.42). Catalysed by branched-chain amino acid aminotransferase: SD37_28100.
Step 2: 4-Methyl-2-oxopentanoate + Enzyme N6-(lipoyl)lysine => [Dihydrolipoyllysine-residue (2-methylpropanoyl)transferase] S-(3-methylbutanoyl)dihydrolipoyllysine. 4-Methyl-2-oxopentanoate + Thiamin diphosphate <=> 3-Methyl-1-hydroxybutyl-ThPP + CO2 (R07601, EC 1.2.4.4). Catalysed by 2-oxoisovalerate dehydrogenase E1 component subunit alpha: SD37_21390, SD37_00815; 2-oxoisovalerate dehydrogenase E1 component subunit beta: SD37_21395, SD37_00810. Then: 3-Methyl-1-hydroxybutyl-ThPP + Enzyme N6-(lipoyl)lysine <=> [Dihydrolipoyllysine-residue (2-methylpropanoyl)transferase] S-(3-methylbutanoyl)dihydrolipoyllysine + Thiamin diphosphate (R07602, EC 1.2.4.4). Catalysed by 2-oxoisovalerate dehydrogenase E1 component subunit alpha: SD37_21390, SD37_00815; 2-oxoisovalerate dehydrogenase E1 component subunit beta: SD37_21395, SD37_00810.
Step 3: [Dihydrolipoyllysine-residue (2-methylpropanoyl)transferase] S-(3-methylbutanoyl)dihydrolipoyllysine => 3-Methylbutanoyl-CoA + Enzyme N6-(dihydrolipoyl)lysine. 3-Methylbutanoyl-CoA + Enzyme N6-(dihydrolipoyl)lysine <=> CoA + [Dihydrolipoyllysine-residue (2-methylpropanoyl)transferase] S-(3-methylbutanoyl)dihydrolipoyllysine (R04097, EC 2.3.1.168). Catalysed by 2-oxoisovalerate dehydrogenase E2 component (dihydrolipoyl transacylase): SD37_21400, SD37_00805.
Step 4: Enzyme N6-(dihydrolipoyl)lysine => Enzyme N6-(lipoyl)lysine. Enzyme N6-(dihydrolipoyl)lysine + NAD+ <=> Enzyme N6-(lipoyl)lysine + NADH + H+ (R07618, EC 1.8.1.4). Catalysed by dihydrolipoyl dehydrogenase: SD37_28165, SD37_32275.
Step 5: From the product of step 3: 3-Methylbutanoyl-CoA => 3-Methylcrotonyl-CoA. 3-Methylbutanoyl-CoA + FAD <=> 3-Methylcrotonyl-CoA + FADH2 (R04095, EC 1.3.8.7). Catalysed by acyl-CoA dehydrogenase: SD37_32945, SD37_04600, SD37_04695, SD37_06975, SD37_09475, SD37_10475, SD37_15335, SD37_15465.
Step 6: 3-Methylcrotonyl-CoA => 3-Methylglutaconyl-CoA. ATP + 3-Methylcrotonyl-CoA + HCO3- <=> ADP + Orthophosphate + 3-Methylglutaconyl-CoA (R04138, EC 6.4.1.4). Catalysed by 3-methylcrotonyl-CoA carboxylase alpha subunit: SD37_06940; 3-methylcrotonyl-CoA carboxylase beta subunit: SD37_06935.
Step 7: 3-Methylglutaconyl-CoA <=> (S)-3-Hydroxy-3-methylglutaryl-CoA. (S)-3-Hydroxy-3-methylglutaryl-CoA <=> 3-Methylglutaconyl-CoA + H2O (R02085, EC 4.2.1.18). Catalysed by methylglutaconyl-CoA hydratase: SD37_30980.
Step 8: (S)-3-Hydroxy-3-methylglutaryl-CoA => Acetoacetate. (S)-3-Hydroxy-3-methylglutaryl-CoA <=> Acetyl-CoA + Acetoacetate (R01360, EC 4.1.3.4). Catalysed by hydroxymethylglutaryl-CoA lyase: SD37_36435.

[Propanoyl-CoA metabolism, propanoyl-CoA => succinyl-CoA (module M00741, complete in this genome)]
Step 1: Propanoyl-CoA => (S)-Methylmalonyl-CoA. ATP + Propanoyl-CoA + HCO3- <=> ADP + Orthophosphate + (S)-Methylmalonyl-CoA (R01859, EC 6.4.1.3). Catalysed by propionyl-CoA carboxylase beta subunit: SD37_17635; acetyl-CoA/propionyl-CoA/long-chain acyl-CoA carboxylase, biotin carboxylase, biotin carboxyl carrier protein: SD37_36605; propionyl-CoA/long-chain acyl-CoA carboxylase carboxyl transferase subunit: SD37_36545; acyl-CoA carboxylase epsilon subunit: SD37_36550.
Step 2: (S)-Methylmalonyl-CoA <=> (R)-Methylmalonyl-CoA. (R)-Methylmalonyl-CoA <=> (S)-Methylmalonyl-CoA (R02765, EC 5.1.99.1). Catalysed by methylmalonyl-CoA/ethylmalonyl-CoA epimerase: SD37_08585.
Step 3: (R)-Methylmalonyl-CoA <=> Succinyl-CoA (R00833, EC 5.4.99.2). Catalysed by methylmalonyl-CoA mutase: SD37_36695, SD37_36700.

[Further reactions]
* 3-Methyl-2-oxobutanoic acid + Thiamin diphosphate => 2-Methyl-1-hydroxypropyl-ThPP. 3-Methyl-2-oxobutanoic acid + Thiamin diphosphate <=> 2-Methyl-1-hydroxypropyl-ThPP + CO2 (R07599, EC 1.2.4.4). Catalysed by 2-oxoisovalerate dehydrogenase E1 component subunit alpha: SD37_21390, SD37_00815; 2-oxoisovalerate dehydrogenase E1 component subunit beta: SD37_21395, SD37_00810.
* 2-Methyl-1-hydroxypropyl-ThPP + Enzyme N6-(lipoyl)lysine <=> [Dihydrolipoyllysine-residue (2-methylpropanoyl)transferase] S-(2-methylpropanoyl)dihydrolipoyllysine + Thiamin diphosphate (R07600, EC 1.2.4.4). Catalysed by 2-oxoisovalerate dehydrogenase E1 component subunit alpha: SD37_21390, SD37_00815; 2-oxoisovalerate dehydrogenase E1 component subunit beta: SD37_21395, SD37_00810.
* (S)-3-Methyl-2-oxopentanoic acid + Thiamin diphosphate => 2-Methyl-1-hydroxybutyl-ThPP. (S)-3-Methyl-2-oxopentanoic acid + Thiamin diphosphate <=> 2-Methyl-1-hydroxybutyl-ThPP + CO2 (R07603, EC 1.2.4.4). Catalysed by 2-oxoisovalerate dehydrogenase E1 component subunit alpha: SD37_21390, SD37_00815; 2-oxoisovalerate dehydrogenase E1 component subunit beta: SD37_21395, SD37_00810.
* Enzyme N6-(lipoyl)lysine + 2-Methyl-1-hydroxybutyl-ThPP => [Dihydrolipoyllysine-residue (2-methylpropanoyl)transferase] S-(2-methylbutanoyl)dihydrolipoyllysine + Thiamin diphosphate. 2-Methyl-1-hydroxybutyl-ThPP + Enzyme N6-(lipoyl)lysine <=> [Dihydrolipoyllysine-residue (2-methylpropanoyl)transferase] S-(2-methylbutanoyl)dihydrolipoyllysine + Thiamin diphosphate (R07604, EC 1.2.4.4). Catalysed by 2-oxoisovalerate dehydrogenase E1 component subunit alpha: SD37_21390, SD37_00815; 2-oxoisovalerate dehydrogenase E1 component subunit beta: SD37_21395, SD37_00810.
* [Dihydrolipoyllysine-residue (2-methylpropanoyl)transferase] S-(2-methylbutanoyl)dihydrolipoyllysine => (S)-2-Methylbutanoyl-CoA + Enzyme N6-(dihydrolipoyl)lysine. (S)-2-Methylbutanoyl-CoA + Enzyme N6-(dihydrolipoyl)lysine <=> CoA + [Dihydrolipoyllysine-residue (2-methylpropanoyl)transferase] S-(2-methylbutanoyl)dihydrolipoyllysine (R03174, EC 2.3.1.168). Catalysed by 2-oxoisovalerate dehydrogenase E2 component (dihydrolipoyl transacylase): SD37_21400, SD37_00805.
* (S)-2-Methylbutanoyl-CoA => 2-Methylbut-2-enoyl-CoA. (S)-2-Methylbutanoyl-CoA + Acceptor <=> 2-Methylbut-2-enoyl-CoA + Reduced acceptor (R03172, EC 1.3.8.1, 1.3.8.5, 1.3.8.7). Catalysed by butyryl-CoA dehydrogenase: SD37_23125; acyl-CoA dehydrogenase: SD37_32945, SD37_04600, SD37_04695, SD37_06975, SD37_09475, SD37_10475, SD37_15335, SD37_15465; short-chain 2-methylacyl-CoA dehydrogenase: SD37_06945.
* 2-Methylbut-2-enoyl-CoA => (2S,3S)-3-Hydroxy-2-methylbutanoyl-CoA. (2S,3S)-3-Hydroxy-2-methylbutanoyl-CoA <=> 2-Methylbut-2-enoyl-CoA + H2O (R04204, EC 4.2.1.17). Catalysed by enoyl-CoA hydratase: SD37_38475, SD37_08755; 3-hydroxyacyl-CoA dehydrogenase / enoyl-CoA hydratase / 3-hydroxybutyryl-CoA epimerase: SD37_07000, SD37_09440.
* (2S,3S)-3-Hydroxy-2-methylbutanoyl-CoA <=> 2-Methylacetoacetyl-CoA. (2S,3S)-3-Hydroxy-2-methylbutanoyl-CoA + NAD+ <=> 2-Methylacetoacetyl-CoA + NADH + H+ (R04203, EC 1.1.1.35). Catalysed by 3-hydroxyacyl-CoA dehydrogenase / enoyl-CoA hydratase / 3-hydroxybutyryl-CoA epimerase: SD37_07000, SD37_09440.
* 2-Methylacetoacetyl-CoA => Propanoyl-CoA + Acetyl-CoA. Propanoyl-CoA + Acetyl-CoA <=> CoA + 2-Methylacetoacetyl-CoA (R00927, EC 2.3.1.16). Catalysed by acetyl-CoA acyltransferase: SD37_19885, SD37_34780, SD37_14170.
* Acetyl-CoA <=> Acetoacetyl-CoA. 2 Acetyl-CoA <=> CoA + Acetoacetyl-CoA (R00238, EC 2.3.1.16, 2.3.1.9). Catalysed by acetyl-CoA C-acetyltransferase: SD37_32355, SD37_00735, SD37_06020, SD37_06995, SD37_08590, SD37_09445, SD37_13570, SD37_13690, SD37_13710; acetyl-CoA acyltransferase: SD37_19885, SD37_34780, SD37_14170.
* [Dihydrolipoyllysine-residue (2-methylpropanoyl)transferase] S-(2-methylpropanoyl)dihydrolipoyllysine => 2-Methylpropanoyl-CoA + Enzyme N6-(dihydrolipoyl)lysine. 2-Methylpropanoyl-CoA + Enzyme N6-(dihydrolipoyl)lysine <=> CoA + [Dihydrolipoyllysine-residue (2-methylpropanoyl)transferase] S-(2-methylpropanoyl)dihydrolipoyllysine (R02662, EC 2.3.1.168). Catalysed by 2-oxoisovalerate dehydrogenase E2 component (dihydrolipoyl transacylase): SD37_21400, SD37_00805.
* 2-Methylpropanoyl-CoA => 2-Methylprop-2-enoyl-CoA. 2-Methylpropanoyl-CoA + Acceptor <=> 2-Methylprop-2-enoyl-CoA + Reduced acceptor (R02661, EC 1.3.8.1, 1.3.8.5, 1.3.8.7). Catalysed by butyryl-CoA dehydrogenase: SD37_23125; acyl-CoA dehydrogenase: SD37_32945, SD37_04600, SD37_04695, SD37_06975, SD37_09475, SD37_10475, SD37_15335, SD37_15465; short-chain 2-methylacyl-CoA dehydrogenase: SD37_06945.
* 2-Methylprop-2-enoyl-CoA => (S)-3-Hydroxyisobutyryl-CoA. 2-Methylprop-2-enoyl-CoA + H2O <=> (S)-3-Hydroxyisobutyryl-CoA (R04224, EC 4.2.1.17). Catalysed by enoyl-CoA hydratase: SD37_38475, SD37_08755; 3-hydroxyacyl-CoA dehydrogenase / enoyl-CoA hydratase / 3-hydroxybutyryl-CoA epimerase: SD37_07000, SD37_09440.
* (S)-3-Hydroxyisobutyrate <=> (S)-Methylmalonate semialdehyde. (S)-3-Hydroxyisobutyrate + NAD+ <=> (S)-Methylmalonate semialdehyde + NADH + H+ (R05066, EC 1.1.1.31). Catalysed by 3-hydroxyisobutyrate dehydrogenase: SD37_29400, SD37_34560.
* (S)-Methylmalonate semialdehyde => Methylmalonate. (S)-Methylmalonate semialdehyde + NAD+ + H2O <=> Methylmalonate + NADH + H+ (R03869, EC 1.2.1.3). Catalysed by aldehyde dehydrogenase (NAD+): SD37_20705, SD37_36820, SD37_09460.
* Methylmalonate => (R)-Methylmalonyl-CoA. Methylmalonate + CoA + ATP <=> (R)-Methylmalonyl-CoA + AMP + Diphosphate (R03383, EC 6.2.1.-). Catalysed by malonyl-CoA/methylmalonyl-CoA synthetase: SD37_37525.
* 3-Methylcrotonyl-CoA <=> 3-Hydroxyisovaleryl-CoA. 3-Hydroxyisovaleryl-CoA <=> 3-Methylcrotonyl-CoA + H2O (R04137, EC 4.2.1.17). Catalysed by enoyl-CoA hydratase: SD37_38475, SD37_08755; 3-hydroxyacyl-CoA dehydrogenase / enoyl-CoA hydratase / 3-hydroxybutyryl-CoA epimerase: SD37_07000, SD37_09440.
* Acetoacetate <=> Acetoacetyl-CoA. Succinyl-CoA + Acetoacetate <=> Succinate + Acetoacetyl-CoA (R00410, EC 2.8.3.5). Catalysed by 3-oxoacid CoA-transferase subunit B: SD37_17015.
* Acetoacetate => Acetoacetyl-CoA. ATP + Acetoacetate + CoA <=> AMP + Diphosphate + Acetoacetyl-CoA (R01357, EC 6.2.1.16). Catalysed by acetoacetyl-CoA synthetase: SD37_40330.
* L-Valine <=> 3-Methyl-2-oxobutanoic acid. L-Valine + 2-Oxoglutarate <=> 3-Methyl-2-oxobutanoic acid + L-Glutamate (R01214, EC 2.6.1.42). Catalysed by branched-chain amino acid aminotransferase: SD37_28100.
* L-Valine <=> 3-Methyl-2-oxobutanoic acid. L-Valine + H2O + NAD+ <=> 3-Methyl-2-oxobutanoic acid + Ammonia + NADH + H+ (R01434, EC 1.4.1.23). Catalysed by valine dehydrogenase (NAD+): SD37_32375.
* 2-Methyl-3-oxopropanoate => Propanoyl-CoA. 2-Methyl-3-oxopropanoate + CoA + NAD+ <=> Propanoyl-CoA + CO2 + NADH + H+ (R00922, EC 1.2.1.27). Catalysed by malonate-semialdehyde dehydrogenase (acetylating) / methylmalonate-semialdehyde dehydrogenase: SD37_25590, SD37_30795.
* L-Isoleucine <=> (S)-3-Methyl-2-oxopentanoic acid. L-Isoleucine + 2-Oxoglutarate <=> (S)-3-Methyl-2-oxopentanoic acid + L-Glutamate (R02199, EC 2.6.1.42). Catalysed by branched-chain amino acid aminotransferase: SD37_28100.
* L-3-Aminoisobutanoate <=> (S)-Methylmalonate semialdehyde. L-3-Aminoisobutanoate + 2-Oxoglutarate <=> (S)-Methylmalonate semialdehyde + L-Glutamate (R04188, EC 2.6.1.22). Catalysed by 4-aminobutyrate aminotransferase / (S)-3-amino-2-methylpropionate transaminase / 5-aminovalerate transaminase: SD37_35250.

[Modules complete in this genome]
* Leucine degradation, leucine => acetoacetate + acetyl-CoA (M00036)
* Propanoyl-CoA metabolism, propanoyl-CoA => succinyl-CoA (M00741)
